Organism: Miscanthus sinensis
Source: MapMan bin assignment (PLAZA 5.0)

Oxidoreductase acting on CH-OH group of donor (183):
Misin18G013800, Misin01G035100, Misin09G122400, Misin15G032200, Misin07G422000, MisinT287600, Misin19G050100, Misin12G161600, Misin01G217900, Misin02G021300, Misin05G230600, Misin08G218000, Misin17G099400, Misin02G413900, Misin10G171000, Misin07G396000, Misin03G333000, Misin08G218700, Misin10G171700, Misin04G213400, Misin02G453900, Misin05G190100, Misin04G073100, Misin06G369700, Misin01G217400,
Misin11G070400, Misin16G241400, Misin05G402000, Misin11G208100, Misin06G384500, Misin06G323200, Misin03G365300, Misin05G190300, Misin01G225000, Misin12G208900, Misin04G400200, Misin06G059700, Misin05G338900, Misin12G012200, Misin11G155800, Misin03G365100, Misin14G075400, Misin12G096300, Misin06G198500, Misin11G155700, Misin19G076500, Misin19G020100, Misin06G198000, Misin07G423700, Misin10G171100,
Misin16G155200, Misin11G015900, Misin17G174300, Misin08G218800, Misin11G128200, Misin01G222500, Misin12G135200, Misin19G019500, Misin16G161900, Misin17G249000, Misin11G222100, Misin06G323100, Misin05G192600, Misin17G165900, Misin07G165200, Misin01G217300, Misin19G076600, Misin07G398500, Misin11G100200, MisinT091700, Misin07G423800, Misin12G161700, Misin02G313700, Misin12G235600, Misin08G194400,
Misin06G203600, Misin07G422300, Misin08G069000, Misin18G060800, Misin04G400100, Misin04G179800, Misin08G218200, Misin19G019400, Misin02G314400, Misin13G051600, Misin06G198700, Misin11G156000, Misin18G060900, Misin05G338800, Misin06G370500, MisinT321900, Misin12G095800, Misin11G220600, Misin06G251700, Misin05G403000, Misin05G190500, Misin10G202900, MisinT222500, Misin15G118400, Misin08G218300,
Misin03G332900, MisinT287400, Misin02G210900, Misin05G339100, MisinT091800, Misin12G161500, Misin18G013700, Misin11G155500, Misin03G175600, Misin07G247500, Misin01G257500, Misin04G284700, Misin12G161400, Misin11G155600, MisinT287300, Misin02G252900, Misin14G016800, Misin07G138300, Misin08G217800, Misin11G013900, Misin04G078100, Misin01G257600, Misin06G198600, Misin12G161200, Misin08G218500,
Misin11G136800, Misin12G201100, Misin12G096700, Misin11G070300, MisinT119300, Misin03G004500, Misin12G161800, Misin04G015000, Misin18G061000, Misin12G161300, Misin03G365200, Misin09G043300, Misin17G247000, Misin10G172100, Misin19G019900, Misin14G092300, Misin01G335900, Misin08G218400, Misin10G040500, Misin10G171200, Misin12G096200, Misin12G162000, Misin04G014800, Misin17G243100, MisinT091600,
Misin07G423400, Misin12G069200, Misin07G165700, MisinT513100, Misin11G155900, Misin12G022300, Misin12G096400, MisinT073700, MisinT439700, Misin09G031200, Misin18G114900, Misin19G109400, Misin03G175400, Misin08G217600, Misin17G166000, Misin12G143500, MisinT254600, Misin04G359200, Misin09G126100, Misin07G423500, Misin07G165600, Misin07G165800, MisinT464100, Misin08G218100, MisinT316400,
Misin11G100300, Misin18G039000, Misin01G238200, Misin03G085100, Misin07G423900, Misin01G457500, Misin06G322900, Misin12G012300

Oxidoreductase acting on diphenol or related substance as donor (80):
Misin09G162900 Misin02G174200 Misin02G376900 Misin06G039000 Misin18G229600 Misin09G195100 Misin09G195500 Misin01G433700 Misin09G178800 Misin02G350600 Misin04G020200 Misin08G273400 MisinT163600 Misin07G479100 Misin06G093400 Misin01G433800 Misin01G182600 Misin04G170300 Misin14G081600 Misin19G272900 Misin09G178900 Misin05G018000 Misin18G270000 Misin10G140900 Misin11G199800
Misin13G025700 Misin08G273500 Misin10G166900 Misin05G109700 Misin10G166600 Misin05G310600 Misin04G168500 MisinT037900 Misin10G138000 Misin06G008200 Misin06G308900 Misin07G169900 Misin15G035200 Misin15G101900 Misin06G067500 Misin06G210600 Misin06G319500 Misin05G336900 MisinT209900 Misin04G004000 Misin05G112800 Misin03G165800 Misin06G334300 Misin03G152500 Misin19G163400
Misin03G152600 Misin05G337000 Misin03G025700 Misin19G235100 Misin06G066900 Misin09G178700 Misin01G350000 Misin09G156600 Misin19G163300 Misin08G293500 Misin08G273300 Misin18G176100 Misin03G275500 Misin09G195000 Misin19G007000 Misin05G200700 Misin04G298300 Misin12G170700 Misin05G109800 Misin10G024900 Misin11G180900 Misin16G178100 MisinT524200 Misin01G386700 Misin07G479200
Misin05G313800 Misin04G170400 Misin06G334400 MisinT093600 Misin14G017400

Oxidoreductase acting on single donor with incorporation of molecular oxygen (16):
Misin01G114300, Misin01G114400, Misin02G103300, Misin02G103400, Misin02G103500, Misin04G347100, Misin06G321800, Misin06G355400, Misin06G355500, Misin15G193800, Misin15G193900, Misin15G195900, Misin15G196000, Misin15G196400, MisinT045900, MisinT536100

Oxidoreductase acting on paired donor with incorporation or reduction of molecular oxygen (572):
Misin01G000700, Misin01G006000, Misin01G015100, Misin01G064900, Misin01G065000, Misin01G065200, Misin01G065300, Misin01G118900, Misin01G126300, Misin01G144400, Misin01G151200, Misin01G151300, Misin01G158000, Misin01G158200, Misin01G158300, Misin01G158500, Misin01G166400, Misin01G169800, Misin01G173600, Misin01G174700, Misin01G174800, Misin01G174900, Misin01G175000, Misin01G178100, Misin01G212100,
Misin01G230900, Misin01G252300, Misin01G283200, Misin01G301500, Misin01G302700, Misin01G308600, Misin01G313900, Misin01G317900, Misin01G318800, Misin01G321900, Misin01G324900, Misin01G328700, Misin01G340300, Misin01G340400, Misin01G340900, Misin01G342200, Misin01G343300, Misin01G344800, Misin01G345300, Misin01G345600, Misin01G345800, Misin01G347300, Misin01G347800, Misin01G349700, Misin01G349900,
Misin01G352600, Misin01G354400, Misin01G356600, Misin01G366700, Misin01G393000, Misin01G409800, Misin01G429200, Misin01G487900, Misin01G488200, Misin01G493500, Misin02G007300, Misin02G060400, Misin02G060500, Misin02G060700, Misin02G060900, Misin02G061000, Misin02G074000, Misin02G106800, Misin02G115800, Misin02G143400, Misin02G143600, Misin02G152800, Misin02G153100, Misin02G153500, Misin02G153700,
Misin02G165000, Misin02G165100, Misin02G178200, Misin02G178300, Misin02G178400, Misin02G199800, Misin02G222800, Misin02G229000, Misin02G229800, Misin02G230800, Misin02G249400, Misin02G249700, Misin02G249800, Misin02G272300, Misin02G272400, Misin02G272500, Misin02G290900, Misin02G292100, Misin02G295600, Misin02G297900, Misin02G307900, Misin02G310200, Misin02G322400, Misin02G327700, Misin02G333600,
Misin02G333700, Misin02G334600, Misin02G334700, Misin02G337100, Misin02G350700, Misin02G350800, Misin02G350900, Misin02G353800, Misin02G353900, Misin02G354000, Misin02G354500, Misin02G381100, Misin02G386700, Misin02G393600, Misin02G398600, Misin02G438000, Misin02G481700, Misin02G505400, Misin02G515700, Misin03G001500, Misin03G009000, Misin03G009600, Misin03G018400, Misin03G018600, Misin03G034100,
Misin03G037600, Misin03G038700, Misin03G060900, Misin03G080100, Misin03G094200, Misin03G095100, Misin03G157500, Misin03G157800, Misin03G158400, Misin03G170100, Misin03G171200, Misin03G179900, Misin03G181200, Misin03G204800, Misin03G204900, Misin03G238800, Misin03G280000, Misin03G280300, Misin03G298100, Misin03G317200, Misin03G341500, Misin03G341600, Misin03G341700, Misin03G341900, Misin03G348900,
Misin03G353900, Misin04G001800, Misin04G002800, Misin04G087900, Misin04G088900, Misin04G089400, Misin04G104700, Misin04G105700, Misin04G105800, Misin04G106400, Misin04G138100, Misin04G177200, Misin04G181200, Misin04G200500, Misin04G200700, Misin04G200800, Misin04G204000, Misin04G204100, Misin04G271000, Misin04G302600, Misin04G302900, Misin04G330200, Misin04G356200, Misin04G370100, Misin04G370400,
Misin04G388000, Misin04G391100, Misin04G396600, Misin05G013500, Misin05G014100, Misin05G014200, Misin05G018600, Misin05G041900, Misin05G058100, Misin05G059400, Misin05G084500, Misin05G090900, Misin05G108000, Misin05G141100, Misin05G149500, Misin05G161800, Misin05G165800, Misin05G202400, Misin05G202700, Misin05G202800, Misin05G202900, Misin05G203200, Misin05G203400, Misin05G203500, Misin05G203600,
Misin05G203900, Misin05G320600, Misin05G333300, Misin05G334100, Misin05G384900, Misin05G385000, Misin05G390800, Misin05G402200, Misin06G002900, Misin06G003200, Misin06G003500, Misin06G003600, Misin06G019700, Misin06G030000, Misin06G032100, Misin06G066000, Misin06G083100, Misin06G096300, Misin06G102500, Misin06G122600, Misin06G123100, Misin06G123200, Misin06G138700, Misin06G149100, Misin06G154200,
Misin06G209800, Misin06G209900, Misin06G210000, Misin06G210100, Misin06G294500, Misin06G312200, Misin06G331300, Misin06G332800, Misin06G342300, Misin06G357900, Misin06G369900, Misin06G385300, Misin07G007800, Misin07G008000, Misin07G066600, Misin07G066700, Misin07G067700, Misin07G067800, Misin07G085500, Misin07G101500, Misin07G136100, Misin07G151500, Misin07G167200, Misin07G187500, Misin07G204100,
Misin07G204200, Misin07G219000, Misin07G223100, Misin07G250300, Misin07G250800, Misin07G269600, Misin07G281800, Misin07G287000, Misin07G291000, Misin07G291300, Misin07G306600, Misin07G306900, Misin07G311500, Misin07G328000, Misin07G336900, Misin07G337000, Misin07G345300, Misin07G375800, Misin07G376400, Misin07G386700, Misin07G391700, Misin07G414200, Misin07G440900, Misin07G466500, Misin07G505600,
Misin07G524100, Misin07G552500, Misin07G556000, Misin08G003500, Misin08G003800, Misin08G064700, Misin08G066800, Misin08G066900, Misin08G067000, Misin08G067200, Misin08G131200, Misin08G140900, Misin08G209300, Misin08G238100, Misin08G261600, Misin08G307800, Misin08G332100, Misin09G052300, Misin09G053600, Misin09G068100, Misin09G151800, Misin09G153200, Misin09G191600, Misin09G191700, Misin09G192300,
Misin09G192700, Misin09G192800, Misin09G208400, Misin09G208600, Misin09G208700, Misin09G209100, Misin10G067000, Misin10G083400, Misin10G086600, Misin10G091300, Misin10G107000, Misin10G107900, Misin10G143600, Misin10G156400, Misin10G173200, Misin10G173300, Misin10G179500, Misin10G184900, Misin11G025400, Misin11G026600, Misin11G029200, Misin11G030900, Misin11G042200, Misin11G048200, Misin11G055000,
Misin11G106400, Misin11G115400, Misin11G115500, Misin11G115700, Misin11G130900, Misin11G131200, Misin11G147300, Misin11G187000, Misin11G191200, Misin11G191300, Misin11G193500, Misin11G193900, Misin11G232300, Misin11G232600, Misin11G254300, Misin11G257800, Misin12G001400, Misin12G017800, Misin12G026100, Misin12G031600, Misin12G033900, Misin12G048300, Misin12G055700, Misin12G094700, Misin12G113500,
Misin12G121300, Misin12G121500, Misin12G131300, Misin12G138000, Misin12G138700, Misin12G138800, Misin12G152500, Misin12G189600, Misin12G198200, Misin12G198300, Misin12G198600, Misin12G241500, Misin12G246200, Misin12G261500, Misin12G265700, Misin12G265800, Misin12G266000, Misin13G008800, Misin13G022400, Misin13G022500, Misin13G028800, Misin13G028900, Misin13G044900, Misin13G057700, Misin13G057800,
Misin13G057900, Misin13G059300, Misin13G072800, Misin13G073200, Misin13G073900, Misin13G081300, Misin13G101600, Misin13G108700, Misin13G109100, Misin13G109300, Misin13G147500, Misin13G157000, Misin13G159000, Misin14G007900, Misin14G039900, Misin14G081900, Misin14G082100, Misin14G094300, Misin14G094500, Misin14G110200, Misin14G110300, Misin14G133000, Misin14G134800, Misin14G136200, Misin14G136500,
Misin14G136700, Misin14G138300, Misin14G150700, Misin14G159000, Misin14G162500, Misin15G002500, Misin15G006000, Misin15G030000, Misin15G030100, Misin15G039800, Misin15G101300, Misin15G116200, Misin15G116800, Misin15G121000, Misin15G130000, Misin15G153700, Misin15G155100, Misin15G155600, Misin15G156100, Misin15G165400, Misin15G165600, Misin15G166000, Misin16G022000, Misin16G022200, Misin16G027400,
Misin16G040200, Misin16G059100, Misin16G064700, Misin16G066800, Misin16G077100, Misin16G091500, Misin16G116200, Misin16G117900, Misin16G135900, Misin16G145000, Misin16G163300, Misin16G174300, Misin16G200100, Misin17G000800, Misin17G031000, Misin17G031900, Misin17G047800, Misin17G066700, Misin17G080600, Misin17G081900, Misin17G089200, Misin17G117300, Misin17G136400, Misin17G147900, Misin17G173200,
Misin17G203400, Misin17G203500, Misin17G203600, Misin18G011300, Misin18G011500, Misin18G013500, Misin18G013600, Misin18G013900, Misin18G051200, Misin18G053800, Misin18G066100, Misin18G066300, Misin18G066500, Misin18G067200, Misin18G069100, Misin18G074900, Misin18G075100, Misin18G075400, Misin18G075500, Misin18G075700, Misin18G088500, Misin18G112200, Misin18G114600, Misin18G114700, Misin18G175700,
Misin18G175900, Misin18G202900, Misin18G203200, Misin18G203400, Misin18G203500, Misin18G232400, Misin18G240400, Misin18G243200, Misin19G019300, Misin19G020200, Misin19G020300, Misin19G051000, Misin19G056900, Misin19G058000, Misin19G062800, Misin19G063100, Misin19G063300, Misin19G063500, Misin19G063600, Misin19G066500, Misin19G068300, Misin19G068800, Misin19G083700, Misin19G109500, Misin19G109600,
Misin19G163200, Misin19G175500, Misin19G191100, Misin19G191200, Misin19G203600, Misin19G203800, Misin19G203900, Misin19G204000, Misin19G204100, Misin19G208000, Misin19G249300, Misin19G251000, Misin19G271100, Misin19G278000, MisinT008600, MisinT014400, MisinT014600, MisinT014900, MisinT034800, MisinT056500, MisinT068300, MisinT112200, MisinT119100, MisinT125900, MisinT159600,
MisinT171500, MisinT173700, MisinT182000, MisinT195900, MisinT205300, MisinT205600, MisinT208300, MisinT212900, MisinT219600, MisinT222800, MisinT222900, MisinT228700, MisinT228800, MisinT231100, MisinT262900, MisinT268100, MisinT283500, MisinT288900, MisinT290200, MisinT309000, MisinT310300, MisinT318600, MisinT321100, MisinT327300, MisinT337200,
MisinT341100, MisinT344600, MisinT355300, MisinT359400, MisinT370500, MisinT388400, MisinT389100, MisinT389200, MisinT410300, MisinT412100, MisinT418600, MisinT458000, MisinT471700, MisinT513900, MisinT516400, MisinT529300, MisinT532600, MisinT539000, MisinT539100, MisinT547200, MisinT562400, MisinT566000

Oxidoreductase acting on CH or CH2 group (5):
Misin07G462800, MisinT505500, Misin08G315700, Misin19G140800, Misin18G140300

Oxidoreductase acting on iron-sulfur protein as donor (4):
MisinT342200, Misin04G026600, Misin02G044600, Misin01G059400

Oxidoreductase acting on aldehyde or oxo group of donor (11):
Misin02G328200 Misin07G425900 Misin10G053600 Misin11G099200 Misin15G061200 Misin16G002800 Misin18G219900 Misin19G086500 Misin19G219100 MisinT211700 MisinT463400

Oxidoreductase acting on CH-CH group of donor (67):
Misin03G002000, Misin03G003200, Misin03G003500, Misin03G200800, Misin03G201000, Misin04G208900, Misin04G209100, Misin05G001600, Misin05G090400, Misin05G096300, Misin06G052100, Misin06G052200, Misin06G095900, Misin06G148400, Misin06G363000, Misin06G412300, Misin07G321900, Misin07G365700, Misin07G460100, Misin07G532700, Misin08G167600, Misin08G255700, Misin08G316800, Misin09G070600, Misin09G073500,
Misin09G073700, Misin09G074000, Misin09G074200, Misin09G074300, Misin09G074400, Misin10G062400, Misin11G088600, Misin11G088700, Misin11G088800, Misin11G123500, Misin11G218800, Misin12G091700, Misin12G091800, Misin12G091900, Misin12G092100, Misin12G130000, Misin12G235100, Misin13G088400, Misin14G071300, Misin14G071600, Misin14G071700, Misin14G093500, Misin14G093600, Misin14G093700, Misin14G093800,
Misin15G088900, Misin17G005200, Misin18G093500, Misin18G093600, Misin18G144400, Misin18G182600, Misin19G052000, Misin19G090800, Misin19G090900, Misin19G092200, Misin19G092300, Misin19G092600, Misin19G092700, Misin19G176200, MisinT069100, MisinT265300, MisinT371700

Oxidoreductase acting on CH-NH2 group of donor (5):
Misin11G112800, Misin17G233900, Misin02G231700, Misin01G250200, Misin12G116800

Oxidoreductase acting on CH-NH group of donor (1):
Misin13G048700

Oxidoreductase acting on NADH or NADPH (2):
Misin05G057200, MisinT096000

Oxidoreductase acting on sulfur group of donor (3):
Misin12G125200, Misin18G079100, Misin19G061500

MapMan bin: Enzyme classification > EC_1 oxidoreductases
Identifier: 50.1
Parent bin: Enzyme classification
Child terms with annotated genes: Enzyme classification > EC_1 oxidoreductases > EC_1.1 oxidoreductase acting on CH-OH group of donor (183); Enzyme classification > EC_1 oxidoreductases > EC_1.10 oxidoreductase acting on diphenol or related substance as donor (80); Enzyme classification > EC_1 oxidoreductases > EC_1.13 oxidoreductase acting on single donor with incorporation of molecular oxygen (oxygenase) (16); Enzyme classification > EC_1 oxidoreductases > EC_1.14 oxidoreductase acting on paired donor with incorporation or reduction of molecular oxygen (572); Enzyme classification > EC_1 oxidoreductases > EC_1.17 oxidoreductase acting on CH or CH2 group (5); Enzyme classification > EC_1 oxidoreductases > EC_1.18 oxidoreductase acting on iron-sulfur protein as donor (4); Enzyme classification > EC_1 oxidoreductases > EC_1.2 oxidoreductase acting on aldehyde or oxo group of donor (11); Enzyme classification > EC_1 oxidoreductases > EC_1.3 oxidoreductase acting on CH-CH group of donor (67); Enzyme classification > EC_1 oxidoreductases > EC_1.4 oxidoreductase acting on CH-NH2 group of donor (5); Enzyme classification > EC_1 oxidoreductases > EC_1.5 oxidoreductase acting on CH-NH group of donor (1); Enzyme classification > EC_1 oxidoreductases > EC_1.6 oxidoreductase acting on NADH or NADPH (2); Enzyme classification > EC_1 oxidoreductases > EC_1.8 oxidoreductase acting on sulfur group of donor (3)
